Tetrahydrofolate biosynthesis in [Eubacterium] siraeum DSM 15702

Class: Cofactor biosynthesis. Proteins placed by automatic annotation (unreviewed entries).

Other members. Genes: folA (EUBSIR_02500, B0MRL8)
